# Protein modification > phosphorylation > TKL protein kinase superfamily > LRR-X protein kinase families

Organism: Glycine max
Source: MapMan bin assignment (MapMan store resource 533)

Protein modification > phosphorylation > TKL protein kinase superfamily > LRR-X protein kinase families > protein kinase (LRR-Xa) (6):
glyma.u005600, glyma.03g096000, LOC100817267, LOC100801294, glyma.03g095700, LOC100305365

Protein modification > phosphorylation > TKL protein kinase superfamily > LRR-X protein kinase families > protein kinase (LRR-Xb) (19):
- BRI1A (brassinosteroid receptor)
- BRI1B (brassinosteroid receptor)
- BRL1A (brassinosteroid receptor-like protein)
- BRL1B (brassinosteroid receptor-like protein)
- BRL2A (brassinosteroid receptor-like protein)
- BRL2B (brassinosteroid receptor-like protein)
- glyma.05g024000
- LOC100305364 (serine/threonine protein kinase-like protein)
- LOC100780446 (leucine-rich repeat receptor protein kinase EMS1)
- LOC100781769 (probable LRR receptor-like serine/threonine-protein kinase At1g74360)
- LOC100789534 (phytosulfokine receptor 2)
- LOC100791334 (phytosulfokine receptor 2-like)
- LOC100797812 (phytosulfokine receptor 2)
- LOC100802728 (phytosulfokine receptor 2)
- LOC100807582 (phytosulfokine receptor 2)
- LOC100807989 (tyrosine-sulfated glycopeptide receptor 1-like)
- LOC100808726 (leucine-rich repeat receptor protein kinase EMS1)
- LOC100813425 (probable LRR receptor-like serine/threonine-protein kinase At1g74360)
- LOC100816573 (probable LRR receptor-like serine/threonine-protein kinase At1g74360)

Protein modification > phosphorylation > TKL protein kinase superfamily > LRR-X protein kinase families > protein kinase (LRR-Xc) (4):
LOC100789684, LOC100796118, LOC100796647, LOC100805933

Identifier: 18.4.1.10
Parent bin: Protein modification > phosphorylation > TKL protein kinase superfamily
Child terms with annotated genes: Protein modification > phosphorylation > TKL protein kinase superfamily > LRR-X protein kinase families > protein kinase (LRR-Xa) (6); Protein modification > phosphorylation > TKL protein kinase superfamily > LRR-X protein kinase families > protein kinase (LRR-Xb) (19); Protein modification > phosphorylation > TKL protein kinase superfamily > LRR-X protein kinase families > protein kinase (LRR-Xc) (4)
